# Ether lipid metabolism - Scophthalmus maximus (turbot)
KEGG pathway smau00565
Organism: Scophthalmus maximus (turbot) (Eukaryotes > Animals > Fishes > other Teleostei)
Genes are placed on KEGG's reference pathway by orthology. The organism may not use every step.
Class: Metabolism > Lipid metabolism

## Sulfoglycolipids biosynthesis, ceramide/1-alkyl-2-acylglycerol => sulfatide/seminolipid (module M00067, complete in this genome)
(1) N-Acylsphingosine => Galactosylceramide. UDP-alpha-D-galactose + N-Acylsphingosine <=> UDP + Galactosylceramide (R01500, EC 2.4.1.47). Catalysed by ceramide galactosyltransferase: ugt8 (118312703).
(2) Galactosylceramide => Sulfatide. 3'-Phosphoadenylyl sulfate + Galactosylceramide <=> Adenosine 3',5'-bisphosphate + Sulfatide (R04017, EC 2.8.2.11). Catalysed by galactosylceramide sulfotransferase: gal3st1b (118285137), 118313225, gal3st1a (118313862).
(3) New starting compound: 1-Alkyl-2-acylglycerol => Galactosyl-1-alkyl-2-acylglycerol. 1-Alkyl-2-acylglycerol + UDP-alpha-D-galactose <=> Galactosyl-1-alkyl-2-acylglycerol + UDP (R10804, EC 2.4.1.47). Catalysed by ceramide galactosyltransferase: ugt8.
(4) Galactosyl-1-alkyl-2-acylglycerol => Seminolipid. 3'-Phosphoadenylyl sulfate + Galactosyl-1-alkyl-2-acylglycerol <=> Adenosine 3',5'-bisphosphate + Seminolipid (R10805, EC 2.8.2.11). Catalysed by galactosylceramide sulfotransferase: gal3st1b, 118313225, gal3st1a.

## Further reactions
1-(1-Alkenyl)-sn-glycero-3-phosphocholine => sn-Glycero-3-phosphocholine. 1-(1-Alkenyl)-sn-glycero-3-phosphocholine + H2O <=> Aldehyde + sn-Glycero-3-phosphocholine (R02745, EC 3.3.2.2). Catalysed by alkenylglycerophosphocholine hydrolase: tmem86b (118288715), tmem86a (118315358).
sn-Glycero-3-phosphoethanolamine => 1-(1-Alkenyl)-sn-glycero-3-phosphoethanolamine. 1-(1-Alkenyl)-sn-glycero-3-phosphoethanolamine + H2O <=> Aldehyde + sn-Glycero-3-phosphoethanolamine (R03415, EC 3.3.2.2). Catalysed by alkenylglycerophosphocholine hydrolase: tmem86b, tmem86a.
1-(1-Alkenyl)-sn-glycero-3-phosphoethanolamine => O-1-Alk-1-enyl-2-acyl-sn-glycero-3-phosphoethanolamine. Acyl-CoA + 1-(1-Alkenyl)-sn-glycero-3-phosphoethanolamine <=> CoA + O-1-Alk-1-enyl-2-acyl-sn-glycero-3-phosphoethanolamine (R04413, EC 2.3.1.121). Catalysed by lysophospholipid acyltransferase: lpcat4 (118290538).
O-1-Alk-1-enyl-2-acyl-sn-glycero-3-phosphoethanolamine => 1-(1-Alkenyl)-sn-glycero-3-phosphoethanolamine. O-1-Alk-1-enyl-2-acyl-sn-glycero-3-phosphoethanolamine + H2O <=> 1-(1-Alkenyl)-sn-glycero-3-phosphoethanolamine + Carboxylate (R07379, EC 3.1.1.4). Catalysed by secretory phospholipase A2: pla2g12b (118283379), 118284976, 118284977, 118285311, pla2g10 (118288361), proca1 (118299633), pla2g12a (118311854), 118313269, 118313685, 118314342, pla2g3 (118316216), 124849744, 124849907; phospholipase B1, membrane-associated: 118285785, plb1 (118286470), 118290136, si:dkey-177p2.18 (118290236); cytosolic phospholipase A2: 118289297, pla2g4ab (118318242); calcium-independent phospholipase A2: pla2g6 (118312534); HRAS-like suppressor 3: 118286601, plaat1l (118309705), 118319602.
1-(1-Alkenyl)-sn-glycero-3-phosphoethanolamine => 1-(1-Alkenyl)-sn-glycerol. 1-(1-Alkenyl)-sn-glycero-3-phosphoethanolamine + H2O <=> 1-(1-Alkenyl)-sn-glycerol + Ethanolamine phosphate (R07380, EC 3.1.4.-). Catalysed by ectonucleotide pyrophosphatase/phosphodiesterase family member 6: enpp6 (118319458).
1-(1-Alkenyl)-sn-glycero-3-phosphoethanolamine => 1-(1-Alkenyl)-sn-glycero-3-phosphate. 1-(1-Alkenyl)-sn-glycero-3-phosphoethanolamine + H2O <=> 1-(1-Alkenyl)-sn-glycero-3-phosphate + Ethanolamine (R07388, EC 3.1.4.39). Catalysed by ectonucleotide pyrophosphatase/phosphodiesterase family member 2: enpp2l (118291634), enpp2 (118304632); lysophospholipase D: gdpd3a (118288490), gdpd1 (118299032).
O-1-Alk-1-enyl-2-acyl-sn-glycero-3-phosphoethanolamine <=> 1-Alkenyl-2-acylglycerol. O-1-Alk-1-enyl-2-acyl-sn-glycero-3-phosphoethanolamine + CMP <=> 1-Alkenyl-2-acylglycerol + CDP-ethanolamine (R07384, EC 2.7.8.1). Catalysed by ethanolaminephosphotransferase: selenoi (118290194); choline/ethanolamine phosphotransferase: cept1b (118309037).
O-1-Alk-1-enyl-2-acyl-sn-glycero-3-phosphoethanolamine => 2-Acyl-1-(1-alkenyl)-sn-glycero-3-phosphate. O-1-Alk-1-enyl-2-acyl-sn-glycero-3-phosphoethanolamine + H2O <=> 2-Acyl-1-(1-alkenyl)-sn-glycero-3-phosphate + Ethanolamine (R07385, EC 3.1.4.4). Catalysed by phospholipase D1/2: pld1a (118285641), pld1b (118291116), pld2 (118301620); phospholipase D3/4: 118285935, pld3 (118299585), pld7 (118319459).
1-Alkyl-2-acetyl-sn-glycerol => 2-Acetyl-1-alkyl-sn-glycero-3-phosphocholine. CDP-choline + 1-Alkyl-2-acetyl-sn-glycerol <=> CMP + 2-Acetyl-1-alkyl-sn-glycero-3-phosphocholine (R04321, EC 2.7.8.2). Catalysed by diacylglycerol cholinephosphotransferase: chpt1 (118288034); choline/ethanolamine phosphotransferase: cept1b.
2-Acetyl-1-alkyl-sn-glycero-3-phosphocholine => 1-Organyl-2-lyso-sn-glycero-3-phosphocholine. 2-Acetyl-1-alkyl-sn-glycero-3-phosphocholine + H2O <=> 1-Organyl-2-lyso-sn-glycero-3-phosphocholine + Acetate (R04452, EC 3.1.1.47). Catalysed by platelet-activating factor acetylhydrolase: pla2g7 (118290376); platelet-activating factor acetylhydrolase IB subunit alpha: 118299333, 118300901; platelet-activating factor acetylhydrolase IB subunit beta/gamma: pafah1b3 (118299424), pafah1b2 (118300770).
1-Organyl-2-lyso-sn-glycero-3-phosphocholine => 2-Acetyl-1-alkyl-sn-glycero-3-phosphocholine. Acetyl-CoA + 1-Organyl-2-lyso-sn-glycero-3-phosphocholine <=> CoA + 2-Acetyl-1-alkyl-sn-glycero-3-phosphocholine (R03437, EC 2.3.1.67). Catalysed by lysophosphatidylcholine acyltransferase / lyso-PAF acetyltransferase: 118293078, lpcat2 (118302031), lpcat1 (118311520); lysophospholipid acyltransferase: lpcat4.
1-Organyl-2-lyso-sn-glycero-3-phosphocholine => 1-Radyl-2-acyl-sn-glycero-3-phosphocholine. Acyl-CoA + 1-Organyl-2-lyso-sn-glycero-3-phosphocholine <=> CoA + 1-Radyl-2-acyl-sn-glycero-3-phosphocholine (R03438, EC 2.3.1.23). Catalysed by lysophosphatidylcholine acyltransferase / lyso-PAF acetyltransferase: 118293078, lpcat2, lpcat1.
1-Radyl-2-acyl-sn-glycero-3-phosphocholine => 1-Organyl-2-lyso-sn-glycero-3-phosphocholine. 1-Radyl-2-acyl-sn-glycero-3-phosphocholine + H2O <=> 1-Organyl-2-lyso-sn-glycero-3-phosphocholine + Carboxylate (R07387, EC 3.1.1.4). Catalysed by secretory phospholipase A2: pla2g12b, 118284976, 118284977, 118285311, pla2g10, proca1, pla2g12a, 118313269, 118313685, 118314342, pla2g3, 124849744, 124849907; phospholipase B1, membrane-associated: 118285785, plb1, 118290136, si:dkey-177p2.18; cytosolic phospholipase A2: 118289297, pla2g4ab; calcium-independent phospholipase A2: pla2g6; HRAS-like suppressor 3: 118286601, plaat1l, 118319602.
2-Acyl-1-alkyl-sn-glycero-3-phosphate => 1-Alkyl-2-acylglycerol. 2-Acyl-1-alkyl-sn-glycero-3-phosphate + H2O <=> 1-Alkyl-2-acylglycerol + Orthophosphate (R04162, EC 3.1.3.4). Catalysed by phospholipid phosphatase: plpp1a (118285193), 118285860, ppap2d (118288930), 118311294, 118313110, 118314454, plpp2b (118317990), plpp3 (118318674).
1-Alkyl-2-acylglycerol => 1-Alkyl-2-acylglycerophosphoethanolamine. CDP-ethanolamine + 1-Alkyl-2-acylglycerol <=> CMP + 1-Alkyl-2-acylglycerophosphoethanolamine (R06364, EC 2.7.8.1). Catalysed by ethanolaminephosphotransferase: selenoi; choline/ethanolamine phosphotransferase: cept1b.
1-Alkyl-2-acylglycerophosphoethanolamine => O-1-Alk-1-enyl-2-acyl-sn-glycero-3-phosphoethanolamine. 1-Alkyl-2-acylglycerophosphoethanolamine + 2 Ferrocytochrome b5 + Oxygen + 2 H+ <=> O-1-Alk-1-enyl-2-acyl-sn-glycero-3-phosphoethanolamine + 2 Ferricytochrome b5 + 2 H2O (R04571, EC 1.14.19.77). Catalysed by plasmanylethanolamine desaturase: peds1a (118315530), peds1b (118317483).
1-Alkyl-2-acylglycerol => 1-Radyl-2-acyl-sn-glycero-3-phosphocholine. 1-Alkyl-2-acylglycerol + CDP-choline <=> 1-Radyl-2-acyl-sn-glycero-3-phosphocholine + CMP (R07389, EC 2.7.8.2). Catalysed by diacylglycerol cholinephosphotransferase: chpt1; choline/ethanolamine phosphotransferase: cept1b.
Acylglycerone phosphate => O-Alkylglycerone phosphate. Acylglycerone phosphate + Long-chain alcohol <=> O-Alkylglycerone phosphate + Long-chain acid anion (R04311, EC 2.5.1.26). Catalysed by alkyldihydroxyacetonephosphate synthase: agps (118282717).

## Modules complete in this genome
Sulfoglycolipids biosynthesis, ceramide/1-alkyl-2-acylglycerol => sulfatide/seminolipid (M00067)
